# Arginine biosynthesis - Pseudomonas izuensis
KEGG pathway piz00220
Organism: Pseudomonas izuensis (Prokaryotes > Bacteria > other Gammaproteobacteria > Pseudomonas)
The steps and any description are KEGG's general ones. This genome's genes are matched to them by orthology.
Class: Metabolism > Amino acid metabolism

Ornithine biosynthesis, glutamate => ornithine (module M00028, complete in this genome):
1) L-Glutamate => N-Acetyl-L-glutamate. Acetyl-CoA + L-Glutamate <=> CoA + N-Acetyl-L-glutamate (R00259, EC 2.3.1.1). Catalysed by glutamate N-acetyltransferase / amino-acid N-acetyltransferase: argJ (LAB08_R48720); amino-acid N-acetyltransferase: argA (LAB08_R58050); N-acetylglutamate synthase: LAB08_R22930.
2) N-Acetyl-L-glutamate => N-Acetyl-L-glutamate 5-phosphate. ATP + N-Acetyl-L-glutamate <=> ADP + N-Acetyl-L-glutamate 5-phosphate (R02649, EC 2.7.2.8). Catalysed by acetylglutamate kinase: argB (LAB08_R59080).
3) N-Acetyl-L-glutamate 5-phosphate => N-Acetyl-L-glutamate 5-semialdehyde. N-Acetyl-L-glutamate 5-semialdehyde + Orthophosphate + NADP+ <=> N-Acetyl-L-glutamate 5-phosphate + NADPH + H+ (R03443, EC 1.2.1.38). Catalysed by N-acetyl-gamma-glutamyl-phosphate reductase: LAB08_R55060.
4) N-Acetyl-L-glutamate 5-semialdehyde => N-Acetylornithine. N-Acetylornithine + 2-Oxoglutarate <=> N-Acetyl-L-glutamate 5-semialdehyde + L-Glutamate (R02283, EC 2.6.1.11). Catalysed by acetylornithine/N-succinyldiaminopimelate aminotransferase: LAB08_R55670, LAB08_R08910.
5) N-Acetylornithine => L-Ornithine. N-Acetylornithine + H2O <=> Acetate + L-Ornithine (R00669, EC 3.5.1.16). Catalysed by acetylornithine deacetylase: argE (LAB08_R53390), argE (LAB08_R58060). Alternatively: N-Acetylornithine + L-Glutamate <=> L-Ornithine + N-Acetyl-L-glutamate (R02282, EC 2.3.1.35). Catalysed by glutamate N-acetyltransferase / amino-acid N-acetyltransferase: argJ.

Arginine biosynthesis, ornithine => arginine (module M00844, complete in this genome):
1) Carbamoyl phosphate + L-Ornithine => L-Citrulline. Carbamoyl phosphate + L-Ornithine <=> Orthophosphate + L-Citrulline (R01398, EC 2.1.3.3). Catalysed by ornithine carbamoyltransferase: argF (LAB08_R49780).
2) L-Citrulline + L-Aspartate => N-(L-Arginino)succinate. ATP + L-Citrulline + L-Aspartate <=> AMP + Diphosphate + N-(L-Arginino)succinate (R01954, EC 6.3.4.5). Catalysed by argininosuccinate synthase: LAB08_R49690.
3) N-(L-Arginino)succinate => L-Arginine + Fumarate. N-(L-Arginino)succinate <=> Fumarate + L-Arginine (R01086, EC 4.3.2.1). Catalysed by argininosuccinate lyase: argH (LAB08_R58590), argH (LAB08_R27540).

Ornithine-ammonia cycle (module M00978, partly present):
1) Ammonia => L-Glutamine. ATP + L-Glutamate + Ammonia <=> ADP + Orthophosphate + L-Glutamine (R00253, EC 6.3.1.2). Catalysed by glutamine synthetase: LAB08_R57910, LAB08_R57930, glnA (LAB08_R03080), LAB08_R27760, LAB08_R33180, LAB08_R33500, LAB08_R34760, LAB08_R34910, LAB08_R47160.
2) L-Glutamine => Carbamoyl phosphate. 2 ATP + L-Glutamine + HCO3- + H2O <=> 2 ADP + Orthophosphate + L-Glutamate + Carbamoyl phosphate (R00575, EC 6.3.5.5). Catalysed by carbamoyl-phosphate synthase large subunit: carB (LAB08_R06930); carbamoyl-phosphate synthase small subunit: carA (LAB08_R06920).
3) Carbamoyl phosphate => L-Citrulline. Reaction R01398 (argF), as in step 1 of module M00844.
4) L-Citrulline => N-(L-Arginino)succinate. Reaction R01954 (LAB08_R49690), as in step 2 of module M00844.
5) N-(L-Arginino)succinate => L-Arginine. Reaction R01086 (argH), as in step 3 of module M00844.
6) L-Arginine => CO2 + Ammonia. Reaction R13308. No gene is listed for this step.

Further reactions:
  N-Acetyl-L-citrulline => L-Citrulline. N-Acetyl-L-citrulline + H2O <=> Acetate + L-Citrulline (R09107, EC 3.5.1.16). Catalysed by acetylornithine deacetylase: argE.
  L-Glutamate <=> Ammonia. L-Glutamate + NAD+ + H2O <=> 2-Oxoglutarate + Ammonia + NADH + H+ (R00243, EC 1.4.1.2). Catalysed by glutamate dehydrogenase: LAB08_R31490.
  L-Glutamate <=> Ammonia. L-Glutamate + NADP+ + H2O <=> 2-Oxoglutarate + Ammonia + NADPH + H+ (R00248, EC 1.4.1.4). Catalysed by glutamate dehydrogenase (NADP+): gdhA (LAB08_R52840).
  L-Glutamine => Ammonia. L-Glutamine + H2O <=> L-Glutamate + Ammonia (R00256, EC 3.5.1.38, 6.3.5.5). Catalysed by carbamoyl-phosphate synthase large subunit: carB; carbamoyl-phosphate synthase small subunit: carA; glutamin-(asparagin-)ase: LAB08_R18240.
  Urea <=> Urea-1-carboxylate. ATP + Urea + HCO3- <=> ADP + Orthophosphate + Urea-1-carboxylate (R00774, EC 6.3.4.6). Catalysed by urea/guanidine carboxylase: uca (LAB08_R12570).
  Urea-1-carboxylate => CO2. Urea-1-carboxylate + H2O <=> 2 CO2 + 2 Ammonia (R00005, EC 3.5.1.54). Catalysed by allophanate hydrolase: atzF (LAB08_R12560).
  Urea => Ammonia + HCO3-. Urea + 2 H2O <=> HCO3- + 2 Ammonia (R13420, EC 3.5.1.5). Catalysed by urease subunit alpha: ureC (LAB08_R05420); urease subunit beta: LAB08_R05430; urease subunit gamma: ureA (LAB08_R05460).
  2-Oxoglutarate => L-Glutamate. L-Alanine + 2-Oxoglutarate <=> Pyruvate + L-Glutamate (R00258, EC 2.6.1.2). Catalysed by alanine-synthesizing transaminase: LAB08_R43320.
  2-Oxoglutarate => L-Glutamate. L-Aspartate + 2-Oxoglutarate <=> Oxaloacetate + L-Glutamate (R00355, EC 2.6.1.1). Catalysed by aspartate aminotransferase: LAB08_R18700, LAB08_R18920, LAB08_R29180; aspartate aminotransferase: LAB08_R46400.

Modules complete in this genome:
  Ornithine biosynthesis, glutamate => ornithine (M00028)
  Arginine biosynthesis, ornithine => arginine (M00844)
